A KEGG organism pathway
Organism: Thermoanaerobacter mathranii (Prokaryotes > Bacteria > Clostridia > Thermoanaerobacter)
Genes are placed on KEGG's reference pathway by orthology. The organism may not use every step.

Reaction sequence 1
1) Pyruvate => (S)-2-Acetolactate. (S)-2-Acetolactate + CO2 <=> 2 Pyruvate (R00226, EC 2.2.1.6). Catalysed by acetolactate synthase I/II/III large subunit: Tmath_0037; acetolactate synthase I/III small subunit: Tmath_0030.
2) (S)-2-Acetolactate <=> 3-Hydroxy-3-methyl-2-oxobutanoic acid (R05071, EC 1.1.1.86). Catalysed by ketol-acid reductoisomerase: Tmath_0031.
3) 3-Hydroxy-3-methyl-2-oxobutanoic acid <=> (R)-2,3-Dihydroxy-3-methylbutanoate. (R)-2,3-Dihydroxy-3-methylbutanoate + NADP+ <=> 3-Hydroxy-3-methyl-2-oxobutanoic acid + NADPH + H+ (R04440, EC 1.1.1.86). Catalysed by ketol-acid reductoisomerase: Tmath_0031.
Alternative to steps 2-3: (S)-2-Acetolactate => (R)-2,3-Dihydroxy-3-methylbutanoate. (R)-2,3-Dihydroxy-3-methylbutanoate + NADP+ <=> (S)-2-Acetolactate + NADPH + H+ (R04439, EC 1.1.1.86). Catalysed by ketol-acid reductoisomerase: Tmath_0031.
4) (R)-2,3-Dihydroxy-3-methylbutanoate => 3-Methyl-2-oxobutanoic acid. (R)-2,3-Dihydroxy-3-methylbutanoate <=> 3-Methyl-2-oxobutanoic acid + H2O (R04441, EC 4.2.1.9). Catalysed by dihydroxy-acid dehydratase: Tmath_0036.
5) 3-Methyl-2-oxobutanoic acid => L-Valine. L-Valine + 2-Oxoglutarate <=> 3-Methyl-2-oxobutanoic acid + L-Glutamate (R01214, EC 2.6.1.42). Catalysed by branched-chain amino acid aminotransferase: Tmath_0914.
6) New starting compound: 2-Oxobutanoate => (S)-2-Aceto-2-hydroxybutanoate. Pyruvate + 2-Oxobutanoate <=> (S)-2-Aceto-2-hydroxybutanoate + CO2 (R08648, EC 2.2.1.6). Catalysed by acetolactate synthase I/II/III large subunit: Tmath_0037; acetolactate synthase I/III small subunit: Tmath_0030.
7) (S)-2-Aceto-2-hydroxybutanoate <=> (R)-3-Hydroxy-3-methyl-2-oxopentanoate (R05069, EC 1.1.1.86). Catalysed by ketol-acid reductoisomerase: Tmath_0031.
8) (R)-3-Hydroxy-3-methyl-2-oxopentanoate <=> (R)-2,3-Dihydroxy-3-methylpentanoate. (R)-2,3-Dihydroxy-3-methylpentanoate + NADP+ <=> (R)-3-Hydroxy-3-methyl-2-oxopentanoate + NADPH + H+ (R05068, EC 1.1.1.86). Catalysed by ketol-acid reductoisomerase: Tmath_0031.
9) (R)-2,3-Dihydroxy-3-methylpentanoate => (S)-3-Methyl-2-oxopentanoic acid. (R)-2,3-Dihydroxy-3-methylpentanoate <=> (S)-3-Methyl-2-oxopentanoic acid + H2O (R05070, EC 4.2.1.9). Catalysed by dihydroxy-acid dehydratase: Tmath_0036.
10) (S)-3-Methyl-2-oxopentanoic acid => L-Isoleucine. L-Isoleucine + 2-Oxoglutarate <=> (S)-3-Methyl-2-oxopentanoic acid + L-Glutamate (R02199, EC 2.6.1.42). Catalysed by branched-chain amino acid aminotransferase: Tmath_0914.

Reaction sequence 2
1) 3-Methyl-2-oxobutanoic acid + Acetyl-CoA => alpha-Isopropylmalate. alpha-Isopropylmalate + CoA <=> Acetyl-CoA + 3-Methyl-2-oxobutanoic acid + H2O (R01213, EC 2.3.3.13). Catalysed by 2-isopropylmalate synthase: Tmath_0032, Tmath_1610.
2) alpha-Isopropylmalate <=> (2R,3S)-3-Isopropylmalate. alpha-Isopropylmalate <=> 2-Isopropylmaleate + H2O (R03968, EC 4.2.1.33). Catalysed by 3-isopropylmalate/(R)-2-methylmalate dehydratase large subunit: Tmath_0033; 3-isopropylmalate/(R)-2-methylmalate dehydratase small subunit: Tmath_0034. Then: (2R,3S)-3-Isopropylmalate <=> 2-Isopropylmaleate + H2O (R04001, EC 4.2.1.33). Catalysed by 3-isopropylmalate/(R)-2-methylmalate dehydratase large subunit: Tmath_0033; 3-isopropylmalate/(R)-2-methylmalate dehydratase small subunit: Tmath_0034.
3) (2R,3S)-3-Isopropylmalate => 4-Methyl-2-oxopentanoate. (2R,3S)-3-Isopropylmalate + NAD+ <=> (2S)-2-Isopropyl-3-oxosuccinate + NADH + H+ (R04426, EC 1.1.1.85). Catalysed by 3-isopropylmalate dehydrogenase: Tmath_0035. Then: 4-Methyl-2-oxopentanoate + CO2 <=> (2S)-2-Isopropyl-3-oxosuccinate (R01652). Non-enzymatic.

Reaction sequence 3 (genes listed for only part of it)
1) Pyruvate => (R)-2-Methylmalate. Reaction R07399. No gene is listed for this step.
2) (R)-2-Methylmalate => 2-Methylmaleate. (R)-2-Methylmalate <=> 2-Methylmaleate + H2O (R03896, EC 4.2.1.35). Catalysed by 3-isopropylmalate/(R)-2-methylmalate dehydratase large subunit: Tmath_0033; 3-isopropylmalate/(R)-2-methylmalate dehydratase small subunit: Tmath_0034.
3) 2-Methylmaleate => D-erythro-3-Methylmalate. 2-Methylmaleate + H2O <=> D-erythro-3-Methylmalate (R03898, EC 4.2.1.35). Catalysed by 3-isopropylmalate/(R)-2-methylmalate dehydratase large subunit: Tmath_0033; 3-isopropylmalate/(R)-2-methylmalate dehydratase small subunit: Tmath_0034.
4) D-erythro-3-Methylmalate => 2-Oxobutanoate. 2-Oxobutanoate + CO2 + NADH + H+ <=> D-erythro-3-Methylmalate + NAD+ (R00994, EC 1.1.1.85). Catalysed by 3-isopropylmalate dehydrogenase: Tmath_0035.

Further reactions
3-Methyl-2-oxobutanoic acid => L-Valine. L-Valine + H2O + NAD+ <=> 3-Methyl-2-oxobutanoic acid + Ammonia + NADH + H+ (R01434, EC 1.4.1.9). Catalysed by leucine dehydrogenase: Tmath_1879.
(S)-3-Methyl-2-oxopentanoic acid => L-Isoleucine. L-Isoleucine + NAD+ + H2O <=> (S)-3-Methyl-2-oxopentanoic acid + Ammonia + NADH + H+ (R02196, EC 1.4.1.9). Catalysed by leucine dehydrogenase: Tmath_1879.
L-Leucine <=> 4-Methyl-2-oxopentanoate. L-Leucine + H2O + NAD+ <=> 4-Methyl-2-oxopentanoate + Ammonia + NADH + H+ (R01088, EC 1.4.1.9). Catalysed by leucine dehydrogenase: Tmath_1879.
L-Leucine <=> 4-Methyl-2-oxopentanoate. L-Leucine + 2-Oxoglutarate <=> 4-Methyl-2-oxopentanoate + L-Glutamate (R01090, EC 2.6.1.42). Catalysed by branched-chain amino acid aminotransferase: Tmath_0914.

This pathway is Valine, leucine and isoleucine biosynthesis - Thermoanaerobacter mathranii.
KEGG pathway tmt00290
Class: Metabolism > Amino acid metabolism

Modules complete in this genome
Valine/isoleucine biosynthesis, pyruvate => valine / 2-oxobutanoate => isoleucine (M00019)
Leucine biosynthesis, 2-oxoisovalerate => 2-oxoisocaproate (M00432)
